Cationic antimicrobial peptide (CAMP) resistance - Myroides profundi
KEGG pathway mpw01503
Organism: Myroides profundi (Prokaryotes > Bacteria > Bacteroidota > Myroides)
Derived from the reference map by orthology, which does not show that the pathway is active here.
Class: Human Diseases > Drug resistance: antimicrobial

## Interactions and regulation (reference wiring, genes placed by orthology)
  MPR_2201 [prtC] inhibits LL-37.
  MPR_1035 [acrA] group (MPR_1035 [acrA], MPR_3360 [acrA], MPR_1211 [acrA], MPR_2716 [acrA], MPR_0468 [acrA], MPR_1433 [acrA]) binds MPR_0549 [tolC] group (MPR_0549 [tolC], MPR_3427 [tolC], MPR_0469 [tolC], MPR_0581 [tolC], MPR_2052 [tolC], MPR_1226 [tolC], MPR_1431 [tolC]).
  MPR_1720 [lpxA] activates KDO2-lipid A.

## Genes
  MPR_2201: myroilysin precursor [K01406; EC 3.4.24.40]
  MPR_1404: N-acetylmuramoyl-L-alanine amidase [K01448; EC 3.5.1.28]
  MPR_0792: peptidylprolyl isomerase [K03767; EC 5.2.1.8]
  MPR_0899: peptidylprolyl isomerase [K03767; EC 5.2.1.8]
  MPR_1035: membrane fusion protein [K03585]
  MPR_3360: membrane fusion protein [K03585]
  MPR_1211: membrane fusion protein [K03585]
  MPR_2716: membrane fusion protein [K03585]
  MPR_0468: RND transporter [K03585]
  MPR_1433: RND transporter [K03585]
  MPR_0549: outer membrane channel protein [K12340]
  MPR_3427: outer membrane channel protein [K12340]
  MPR_0469: transporter [K12340]
  MPR_0581: transporter [K12340]
  MPR_2052: membrane protein [K12340]
  MPR_1226: transporter [K12340]
  MPR_1431: transporter [K12340]
  MPR_1720: UDP-N-acetylglucosamine acyltransferase [K00677; EC 2.3.1.129]
